Guanine degradation in Yoonia rosea

Class: Purine metabolism. Proteins placed by automatic annotation (unreviewed entries).

Sub-pathway: xanthine from guanine
Step 1 of 1: guanine deaminase (EC 3.5.4.3). Genes: SAMN05421665_1646 (A0A1R3X226)
  guanine + H2O + H(+) = xanthine + NH4(+) [RHEA:14665]
